Carbohydrate-active enzymes of one genome, by CAZy family (JGI protein ids).
Glycoside Hydrolases (GH) in 450 proteins; GlycosylTransferases (GT) in 193 proteins; Polysaccharide Lyases (PL) in 29 proteins; Carbohydrate Esterases (CE) in 46 proteins; Auxiliary Activitys (AA) in 107 proteins; Carbohydrate-Binding Modules (CBM) in 115 proteins

GH1 (6): 4616; 17349; 14624; 1555; 24294; 10096
GH2 (10): 22547; 18990; 22549; 21316; 5526; 22548; 17898; 10420; 22120; 21333
GH3 (41): 5997; 19902; 19908; 22892; 23792; 2791; 18110; 14350; 9047; 22033; 3781; 10237; 14614; 12534; 5996; 18941; 6518; 22034; 19804; 9067; 23793; 14299; 8280; 9068; 3770; 18966; 10326; 19367; 10236; 23010; 10234; 19066; 19598; 5821; 8279; 8281; 17354; 2694; 12706; 10235; 10238
GH5 (21): 6239; 24372; 8508; 9022; 21335; 2722; 14658; 15675; 14234; 25034; 10120; 19213; 20967; 11642; 15477; 11817; 22545; 19108; 20481; 20883; 3032
GH5+CBM1 (1): 3820
GH7 (2): 4556; 8494
GH7+CBM1 (4): 9728; 9726; 9727; 9729
GH10 (3): 21384; 15429; 15423
GH10+CBM1 (1): 22799
GH11 (4): 12136; 12137; 5438; 2809
GH12 (6): 7899; 13894; 14779; 14778; 18053; 15404
GH13 (10): 17562; 21447; 21448; 14249; 2302; 2301; 12693; 21446; 5585; 7881
GH13+GH133 (2): 7076; 7075
GH15 (3): 2026; 2025; 3943
GH15+CBM20 (2): 6324; 20840
GH16 (37): 3689; 15249; 1127; 18007; 3986; 11927; 17506; 19359; 15346; 1184; 15295; 1185; 18938; 12607; 20063; 13421; 21491; 1182; 12485; 17479; 13422; 1183; 21185; 21490; 15347; 19217; 19477; 14183; 19341; 13423; 21190; 9343; 14164; 1826; 6957; 13420; 11288
GH17 (8): 2333; 14881; 15029; 18407; 15030; 18935; 14386; 22470
GH18 (25): 14753; 21743; 2922; 2033; 7621; 12656; 4661; 9444; 13691; 110; 4259; 23778; 23995; 14394; 4773; 21742; 7620; 10040; 5189; 2034; 15668; 18250; 2921; 15634; 5407
GH18+CBM18 (1): 16920
GH20 (5): 6572; 2389; 2391; 2390; 5208
GH24 (2): 14295; 3704
GH27 (6): 13021; 13020; 10796; 3751; 13019; 12875
GH27+CBM35 (1): 14510
GH27+CBMnc (1): 14647
GH28 (14): 15201; 17973; 15687; 19975; 19051; 22747; 14692; 14693; 17400; 21113; 14432; 15156; 8062; 7748
GH29 (2): 11541; 19959
GH30 (1): 15255
GH31 (8): 11191; 8625; 13686; 3824; 9048; 22500; 15530; 20969
GH32 (8): 24166; 17463; 9085; 17945; 24880; 24884; 13006; 12748
GH33 (1): 7973
GH35 (5): 22613; 12767; 17365; 15412; 18976
GH36 (6): 3641; 22902; 3642; 3644; 7980; 3643
GH37 (4): 15930; 15932; 20526; 15931
GH38 (1): 1266
GH39 (4): 15073; 15718; 22653; 15528
GH43 (21): 15254; 11792; 21334; 7094; 19524; 7093; 6832; 10827; 7095; 6830; 13064; 24856; 18218; 7801; 19523; 3912; 479; 12766; 15711; 6831; 19181
GH43+CBM35 (2): 17120; 21402
GH43+CBM6 (1): 19443
GH43+CBM91 (9): 16795; 17353; 19444; 2668; 17355; 5222; 2799; 22304; 8079
GH43+CBMnc (2): 6001; 18942
GH45+CBM1 (2): 12483; 12484
GH47 (11): 12314; 9816; 10217; 21965; 6267; 21850; 24266; 6268; 12765; 16019; 12743
GH49 (1): 22505
GH51 (3): 8072; 10028; 22757
GH53 (2): 15413; 22555
GH54+CBM42 (1): 14226
GH55 (3): 8314; 18776; 8313
GH55+CBM50+CBM50 (1): 15220
GH62 (1): 22494
GH63 (2): 6431; 6430
GH64 (6): 17834; 16974; 20064; 14526; 7585; 11728
GH65+CBMnc (1): 15182
GH67 (1): 2815
GH71 (1): 23765
GH71+CBM24+CBM24 (1): 15529
GH71+CBM24+CBM24+CBM24 (1): 20960
GH72 (2): 13579; 16331
GH72+CBM43 (6): 13085; 13088; 13090; 13086; 13089; 13087
GH74 (1): 14695
GH75 (2): 8507; 4402
GH76 (12): 6972; 21470; 852; 17621; 6007; 25063; 4561; 4560; 18414; 9355; 25062; 9354
GH78 (18): 15548; 14636; 12707; 5898; 14635; 14351; 7780; 4613; 14691; 3772; 19549; 19410; 19548; 4665; 19414; 9947; 19906; 22865
GH79 (2): 19547; 3911
GH81 (3): 8645; 8647; 8646
GH84 (1): 5999
GH88 (2): 6591; 19467
GH93 (6): 22615; 6517; 18208; 23748; 15574; 17367
GH95 (2): 10098; 17387
GH105 (4): 19368; 15085; 14445; 19438
GH106 (2): 22579; 22578
GH114 (3): 15909; 2576; 14652
GH115 (4): 5597; 5598; 24133; 14387
GH125 (4): 9099; 4442; 8461; 4443
GH127 (2): 15068; 2616
GH128 (4): 22634; 15250; 3522; 4423
GH132 (3): 2573; 23434; 2574
GH134 (3): 15321; 15478; 15322
GH139 (1): 25122
GH142 (1): 15417
GH146 (1): 23727
GH152 (1): 9386
GH154 (4): 6589; 6445; 19468; 6444
GH162 (1): 14629
GH172 (1): 24886
GHnc (8): 16352; 16351; 19907; 16353; 3547; 10923; 22147; 19528
GT1 (21): 10806; 24331; 19058; 5142; 21078; 16077; 22364; 22363; 15431; 18946; 19411; 10008; 16075; 11493; 7358; 20298; 5500; 10805; 24529; 21704; 10804
GT2 (38): 16777; 12166; 12167; 2369; 7901; 2366; 8184; 19093; 21917; 10488; 21918; 16779; 21318; 4030; 12199; 4029; 2368; 16776; 14776; 16404; 12170; 14777; 16780; 5897; 2367; 10487; 23231; 16778; 12171; 16405; 4261; 19219; 4501; 15699; 21184; 5896; 16406; 19790
GT3 (2): 1280; 1279
GT4 (18): 13975; 15193; 15189; 15190; 19831; 5035; 15192; 4406; 15191; 13974; 13977; 13973; 21760; 13978; 13979; 13976; 24343; 17561
GT8 (12): 19880; 288; 5210; 6613; 17890; 6612; 5186; 16715; 7196; 12326; 14349; 12327
GT15 (4): 18314; 327; 23069; 11857
GT17 (3): 5797; 20529; 6005
GT20 (11): 13550; 14847; 13553; 23570; 14846; 14848; 13552; 23571; 13554; 13551; 23569
GT21 (1): 13714
GT22 (11): 2294; 23165; 20370; 20369; 20371; 20366; 1071; 20368; 1070; 20367; 1069
GT24 (1): 14876
GT31 (3): 23552; 21134; 21133
GT32 (6): 10934; 11804; 24148; 14208; 17654; 18780
GT33 (1): 18439
GT34 (5): 7467; 1130; 7466; 1129; 1128
GT35 (2): 18476; 18475
GT39 (4): 9803; 10848; 9802; 24522
GT41 (3): 12270; 12272; 12273
GT48 (1): 14886
GT50 (1): 18896
GT57 (2): 10692; 20507
GT58 (1): 23077
GT59 (2): 23060; 23058
GT62 (5): 1217; 1215; 4475; 16356; 1214
GT64 (3): 7672; 15508; 7459
GT66 (1): 3268
GT69 (7): 11034; 9800; 4074; 15448; 9798; 9797; 9799
GT71 (3): 19755; 4544; 10254
GT76 (1): 11238
GT90 (5): 24741; 24740; 16595; 1531; 5233
GTnc (15): 15345; 15252; 5151; 5441; 20755; 25011; 16066; 9342; 8090; 15344; 3382; 13743; 21366; 18912; 5150
PL1 (11): 21010; 7512; 10119; 24393; 18939; 14630; 2916; 11290; 17985; 12763; 8057
PL1+CBM1 (1): 11499
PL3 (6): 16950; 10183; 22420; 21469; 15335; 12762
PL4 (4): 13426; 9866; 25193; 13425
PL9 (2): 20832; 24088
PL26 (1): 18211
PL42 (3): 2915; 11543; 11544
CE1 (2): 15214; 20826
CE1+CBM1 (1): 20980
CE2 (1): 5956
CE4 (6): 3199; 12737; 14447; 14448; 20610; 21323
CE5 (11): 14694; 15224; 3852; 7842; 14357; 19809; 18198; 4116; 12474; 7729; 24456
CE5+CE5 (1): 22058
CE8 (3): 24062; 19865; 17972
CE8+CE8+CE8+CE8 (1): 7520
CE9 (4): 9064; 9066; 5995; 9065
CE12 (3): 11554; 10187; 14384
CE16 (4): 11644; 2803; 16924; 7957
CEnc (5): 14571; 17267; 17491; 20629; 10018
AA1 (21): 11626; 12636; 21006; 11184; 25083; 21005; 12637; 22701; 4861; 22700; 18431; 4860; 14661; 4863; 14698; 14194; 2679; 13270; 17486; 22499; 4862
AA2 (4): 11645; 10559; 10560; 2324
AA3 (31): 12105; 18258; 3843; 25123; 20578; 19319; 12642; 20728; 15524; 23835; 14568; 19320; 20577; 22438; 24795; 20953; 9076; 13676; 22247; 21508; 7711; 25124; 18059; 3; 5498; 19729; 17381; 21509; 18235; 14044; 25186
AA5 (2): 15348; 5546
AA6 (1): 24755
AA7 (3): 6600; 17326; 13964
AA8 (1): 22680
AA8+AA3 (2): 10188; 19032
AA8+AA3+CBM1 (1): 15518
AA9 (19): 15196; 7958; 10080; 15444; 2904; 17715; 20786; 6782; 12808; 17714; 13440; 21383; 2818; 11481; 4631; 10165; 10515; 22271; 6781
AA9+CBM1 (2): 14808; 14243
AA9+CBM18 (1): 23238
AA11 (4): 12433; 14141; 21804; 13484
AA12 (4): 15399; 11257; 2851; 15398
AA13 (1): 22633
AA14 (1): 4006
AA16 (2): 8125; 8126
AAnc (1): 22539
CBM1 (2): 8003; 17723
CBM1+GH10 (1): 11618
CBM1+GH5 (1): 14195
CBM1+GH6 (1): 2814
CBM1+PL3 (1): 16166
CBM13 (1): 12712
CBM18+CBM18+CBM18 (1): 24831
CBM18+CBM18+CBM18+CBM18+CBM18+CBM18+CBM18+CBM18+CBM18+CBM18 (1): 14437
CBM18+CBM18+GH18 (4): 14436; 15621; 12661; 4651
CBM18+CE4+CBM18 (1): 13897
CBM18+CE4+CBM18+CBM18 (3): 4262; 8185; 4502
CBM18+GH16 (1): 11926
CBM18+GH18 (2): 7543; 24830
CBM21 (12): 8099; 4737; 17979; 8101; 8102; 17689; 17977; 8103; 8105; 8104; 17978; 8100
CBM32+AA5 (3): 17896; 22217; 23991
CBM38+GH32 (1): 24881
CBM48 (3): 15918; 271; 15916
CBM48+GH13 (2): 7297; 7296
CBM50 (6): 12231; 14678; 10092; 15526; 23941; 24957
CBM50+CBM50 (6): 14397; 15622; 4659; 5405; 10270; 10296
CBM50+CBM50+CBM18+GH18 (2): 22533; 23603
CBM50+CBM50+CBM50 (5): 7544; 4652; 19142; 4660; 7545
CBM50+CBM50+CBM50+CBM50 (3): 4654; 23605; 14393
CBM63 (3): 8081; 4079; 5158
CBM92 (1): 3826
CBMnc (2): 5246; 272

The entry described above is Fusarium oxysporum f. sp. vasinfectum 25433 (Cotton) (Fusoxvas1).